Organism: Kribbella pittospori. Proteins placed by automatic annotation (unreviewed entries).

Sub-pathway: ppGpp from GTP
Step 1 of 2: GTP diphosphokinase (EC 2.7.6.5). Genes: E0H73_10790 (A0A4R0KR79)
  GTP + ATP = guanosine 3'-diphosphate 5'-triphosphate + AMP [RHEA:22088]

Pathway: ppGpp biosynthesis (purine metabolism) in Kribbella pittospori.
